# Vesicle trafficking > exocytic trafficking > secretory vesicle trafficking > ECHIDNA-YIP trafficking complex > component YIP4

Organism: Setaria viridis
Source: MapMan bin assignment (PLAZA 5.0)

Genes assigned to this bin (2):
- LOC117850955 (protein YIP4a)
- LOC117856042 (protein YIP4b)

Identifier: 22.5.3.2.2
Parent bin: Vesicle trafficking > exocytic trafficking > secretory vesicle trafficking > ECHIDNA-YIP trafficking complex
